DUMP biosynthesis in Stenotrophomonas ginsengisoli

Class: Pyrimidine metabolism. Proteins placed by automatic annotation (unreviewed entries).

Sub-pathway: dUMP from dCTP (dUTP route)
Step 1 of 2: dCTP deaminase (EC 3.5.4.13). Genes: dcd (ABB30_08530, A0A0R0D5E0)
  dCTP + H2O + H(+) = dUTP + NH4(+) [RHEA:22680]
Step 2 of 2: dUTP diphosphatase (EC 3.6.1.23). Genes: dut (ABB30_05815, A0A0R0D8B6)
  dUTP + H2O = dUMP + diphosphate + H(+) [RHEA:10248]
